EEF1G
Organism: Homo sapiens
Evidence: text mining, prediction, high-throughput screens or automatic expansion of pathway diagrams; not curated as such by hand
Identifier: P26641
Protein name: Elongation factor 1-gamma

Text-mined or predicted regulation:
- EGF (Pro-epidermal growth factor) acts on EEF1G [BEL-Large-Corpus; PMID 17081983]
- Transcription factors without a cited paper, each regulates transcription of EEF1G: CTCF, E2F1, ETS1, FOS, FOXA1, FOXP1, GATA2, GATA3, PRDM14, TFAP2C [PAZAR, DoRothEA confidence D]; TAF1 [ENCODE-proximal]
- Phosphorylation at Thr43 by EGF [BEL-Large-Corpus; PMID 17081983]